A KEGG organism pathway
Organism: Ipomoea triloba (trilobed morning glory) (Eukaryotes > Plants > Eudicots > Morning-glory family)
Projected from a reference pathway through KEGG orthologs, so not all of it need apply to this organism.

[Reactions]
2-Aminoethylphosphonate => CMP-2-aminoethylphosphonate. CTP + 2-Aminoethylphosphonate <=> Diphosphate + CMP-2-aminoethylphosphonate (R04247, EC 2.7.7.14). Catalysed by ethanolamine-phosphate cytidylyltransferase: 116006652, 116012721, 115998455.
CMP-2-aminoethylphosphonate => Diacylglyceryl-2-aminoethylphosphonate. CMP-2-aminoethylphosphonate + 1,2-Diacyl-sn-glycerol <=> CMP + Diacylglyceryl-2-aminoethylphosphonate (R04920, EC 2.7.8.1). Catalysed by ethanolaminephosphotransferase: 116002555, 116004694.
N-Trimethyl-2-aminoethylphosphonate => CMP-N-trimethyl-2-aminoethylphosphonate. CTP + N-Trimethyl-2-aminoethylphosphonate <=> Diphosphate + CMP-N-trimethyl-2-aminoethylphosphonate (R02590, EC 2.7.7.15). Catalysed by choline-phosphate cytidylyltransferase: 116005948, 115996501, 116027971.

Name of this pathway: Phosphonate and phosphinate metabolism - Ipomoea triloba (trilobed morning glory)
KEGG pathway itr00440
Class: Metabolism > Metabolism of other amino acids
